Organism: Carica papaya. PlantSEED functional roles with their genes and reactions; genes were assigned by protein similarity to curated Arabidopsis enzymes.

4-hydroxyphenylpyruvate dioxygenase (EC 1.13.11.27)
  genes: evm.model.supercontig_50.111
  O2 + p-hydroxyphenylpyruvate => CO2 + Homogentisate
Homogentisate phytyltransferase (EC 2.5.1.n8)
  genes: evm.model.supercontig_95.41, evm.model.supercontig_532.5
  H+ + Homogentisate + Phytyl diphosphate => CO2 + PPi + 2-Methyl-6-phytylquinol
2-methyl-6-phytyl-1,4-benzoquinone methyltransferase, eukaryotic type
  genes: evm.model.supercontig_437.4, evm.model.supercontig_437.3
  S-Adenosyl-L-methionine + 2-Methyl-6-phytylquinol => S-Adenosyl-homocysteine + H+ + 2,3-Dimethyl-5-phytylquinol
2,3-dimethyl-6-phytyl-1,4-benzoquinone cyclase
  genes: evm.model.supercontig_7.259
  2,3-Dimethyl-5-phytylquinol => gamma-Tocopherol
gamma-tocopherol methyltransferase (EC 2.1.1.95)
  genes: evm.model.supercontig_43.146
  S-Adenosyl-L-methionine + gamma-Tocopherol <=> S-Adenosyl-homocysteine + H+ + Vitamin E
2-methyl-6-phytyl-1,4-benzoquinone cyclase
  genes: evm.model.supercontig_7.259
  2-Methyl-6-phytylquinol => delta-Tocopherol
delta-tocopherol methyltransferase (EC 2.1.1.95)
  genes: evm.model.supercontig_43.146
  S-Adenosyl-L-methionine + delta-Tocopherol => S-Adenosyl-homocysteine + H+ + beta-Tocopherol

PlantSEED subsystem: Tocopherols and tocotrienols (vitamin E).
Class: Cofactors
MetaCyc pathways covered: vitamin E biosynthesis (tocopherols)